Vesicle trafficking > post-Golgi trafficking > clathrin coated vesicle (CCV) machinery > clathrin triskelion structure
Physcomitrium patens, MapMan bin assignment (PLAZA 5.0)

Identifier: 22.3.1.1
Parent bin: Vesicle trafficking > post-Golgi trafficking > clathrin coated vesicle (CCV) machinery
Child terms with annotated genes: Vesicle trafficking > post-Golgi trafficking > clathrin coated vesicle (CCV) machinery > clathrin triskelion structure > heavy chain (4); Vesicle trafficking > post-Golgi trafficking > clathrin coated vesicle (CCV) machinery > clathrin triskelion structure > light chain (4)

Vesicle trafficking > post-Golgi trafficking > clathrin coated vesicle (CCV) machinery > clathrin triskelion structure > heavy chain (4):
LOC112286521, LOC112287489, LOC112293143, Pp3c6_9130

Vesicle trafficking > post-Golgi trafficking > clathrin coated vesicle (CCV) machinery > clathrin triskelion structure > light chain (4):
Pp3c11_15000 Pp3c11_15050 Pp3c7_10150 Pp3c7_10220
